AGORA2 Eggerthella lenta 11C: Vitamin B6 metabolism
Organism: Eggerthella lenta 11C
7 reactions and 14 genes.

reaction | equation | compartment | EC | gene rule | PMID
E4PD: Erythrose 4-phosphate dehydrogenase | D-Erythrose 4-phosphate + H2O + NAD+ <-> 4-Phospho-D-erythronate + 2 H+ + NADH | cytosol | 1.2.1.72 | Eggerthella_lenta_11C.CDS.1032 or Eggerthella_lenta_11C.CDS.1032_CDS | -
PLPS: Pyridoxine biosynthesis glutamine amidotransferase | Glyceraldehyde 3-phosphate + L-glutamine + D-ribulose 5-phosphate(2-) -> L-glutamate + 3 H2O + H+ + phosphate + Pyridoxal 5-phosphate | cytosol | 2.4.2.- | (Eggerthella_lenta_11C.CDS.2294_CDS or Eggerthella_lenta_11C.CDS.2294) or (Eggerthella_lenta_11C.CDS.2295 or Eggerthella_lenta_11C.CDS.2295_CDS) | -
OHPBAT: O-Phospho-4-hydroxy-L-threonine:2-oxoglutarate aminotransferase | L-glutamate + 2-Oxo-3-hydroxy-4-phosphobutanoate <-> 2-Oxoglutarate + O-Phospho-4-hydroxy-L-threonine | cytosol | 2.6.1.52 | Eggerthella_lenta_11C.CDS.85_CDS or Eggerthella_lenta_11C.CDS.85 | -
4HTHRS: 4-Hydroxy-L-threonine synthase | H2O + O-Phospho-4-hydroxy-L-threonine -> 4-Hydroxy-L-threonine + phosphate | cytosol | 4.2.3.1 | Eggerthella_lenta_11C.CDS.2833_CDS or Eggerthella_lenta_11C.CDS.2833 | -
PYDAMK: Pyridoxamine Kinase | ATP + Pyridoxamine -> ADP + H+ + Pyridoxamine 5-phosphate | cytosol | 2.7.1.35 | (Eggerthella_lenta_11C.CDS.844 or Eggerthella_lenta_11C.CDS.844_CDS) or (Eggerthella_lenta_11C.CDS.217_CDS or Eggerthella_lenta_11C.CDS.217) | -
PYDXK: Pyridoxal Kinase | ATP + Pyridoxal -> ADP + H+ + Pyridoxal 5-phosphate | cytosol | 2.7.1.35 | (Eggerthella_lenta_11C.CDS.844_CDS or Eggerthella_lenta_11C.CDS.844) or (Eggerthella_lenta_11C.CDS.217_CDS or Eggerthella_lenta_11C.CDS.217) | -
PYDXNK: Pyridoxine Kinase | ATP + Pyridoxine -> ADP + H+ + Pyridoxine 5-phosphate | cytosol | 2.7.1.35 | (Eggerthella_lenta_11C.CDS.844 or Eggerthella_lenta_11C.CDS.844_CDS) or (Eggerthella_lenta_11C.CDS.217 or Eggerthella_lenta_11C.CDS.217_CDS) | -

Genes: Eggerthella_lenta_11C.CDS.2833_CDS, Eggerthella_lenta_11C.CDS.2833, Eggerthella_lenta_11C.CDS.1032, Eggerthella_lenta_11C.CDS.1032_CDS, Eggerthella_lenta_11C.CDS.85_CDS, Eggerthella_lenta_11C.CDS.85, Eggerthella_lenta_11C.CDS.2294_CDS, Eggerthella_lenta_11C.CDS.2294, Eggerthella_lenta_11C.CDS.2295, Eggerthella_lenta_11C.CDS.2295_CDS, Eggerthella_lenta_11C.CDS.844, Eggerthella_lenta_11C.CDS.844_CDS, Eggerthella_lenta_11C.CDS.217_CDS, Eggerthella_lenta_11C.CDS.217